L-valine biosynthesis in Colletotrichum tofieldiae

Class: Amino-acid biosynthesis. Proteins placed by automatic annotation (unreviewed entries).

Sub-pathway: L-valine from pyruvate
Step 1 of 4: acetolactate synthase (EC 2.2.1.6). Genes: CT0861_07273 (A0A161W8N3)
  2 pyruvate + H(+) = (2S)-2-acetolactate + CO2 [RHEA:25249]
Step 2 of 4: ketol-acid reductoisomerase (NADP(+)) (EC 1.1.1.86); ketol-acid reductoisomerase [NAD(P)(+)] (EC 1.1.1.383). Genes: CT0861_07750 (A0A166XM80)
  (2R)-2,3-dihydroxy-3-methylbutanoate + NADP(+) = (2S)-2-acetolactate + NADPH + H(+) [RHEA:22068]
  (2R,3R)-2,3-dihydroxy-3-methylpentanoate + NADP(+) = (S)-2-ethyl-2-hydroxy-3-oxobutanoate + NADPH + H(+) [RHEA:13493]
Step 3 of 4: dihydroxy-acid dehydratase (EC 4.2.1.9). Genes: CT0861_07516 (A0A166VWE2), CT0861_05266 (A0A166WTS5)
  (2R,3R)-2,3-dihydroxy-3-methylpentanoate = (S)-3-methyl-2-oxopentanoate + H2O [RHEA:27694]
  (2R)-2,3-dihydroxy-3-methylbutanoate = 3-methyl-2-oxobutanoate + H2O [RHEA:24809]

Not placed at a step:
Other members. Genes: CT0861_06489 (A0A166YD51)
